Metabolic network bigg_iCHOv1 of Cricetulus griseus (Chinese hamster) (Cricetulus barabensis griseus): one group of reactions.

- Hypoxanthine dehydrogenase (HXAND): NAD(+) + hypoxanthine + H2O => NADH + xanthine + H(+) [cytoplasm]
- Ribonucleoside-diphosphate reductase (ADP) (RNDR1): ADP + Thioredoxin => [thioredoxin]-disulfide + dADP + H2O [cytoplasm]. Genes: (Rrm2b and Rrm1) or (Rrm2 and Rrm1)
- Ribonucleoside-diphosphate reductase (GDP) (RNDR2): GDP + Thioredoxin => [thioredoxin]-disulfide + dGDP + H2O [cytoplasm]. Genes: (Rrm2b and Rrm1) or (Rrm2 and Rrm1)
- Ribonucleoside-diphosphate reductase (CDP) (RNDR3): CDP + Thioredoxin => [thioredoxin]-disulfide + dCDP + H2O [cytoplasm]. Genes: (Rrm2b and Rrm1) or (Rrm2 and Rrm1)
- Ribonucleoside-diphosphate reductase (UDP) (RNDR4): UDP + Thioredoxin => [thioredoxin]-disulfide + dUDP + H2O [cytoplasm]. Genes: (Rrm2b and Rrm1) or (Rrm2 and Rrm1)
- Xanthine dehydrogenase, peroxisomal (XANDp): NAD(+) + xanthine + H2O => urate + NADH + H(+) [peroxisome]. Genes: Xdh
- Xanthine dehydrogenase (XAND): NAD(+) + xanthine + H2O => urate + NADH + H(+) [cytoplasm]. Genes: Xdh
- Xanthine oxidase,peroxisomal (XAOx): xanthine + O2 + H2O => urate + H2O2 [peroxisome]. Genes: Xdh
- Xanthine oxidase (XAO): xanthine + O2 + H2O => urate + H2O2 [cytoplasm]. Genes: Xdh
- Xanthine oxidase (XAO2x): hypoxanthine + O2 + H2O => xanthine + H2O2 [peroxisome]. Genes: Xdh
- Xanthine oxidase (hypoxanthine) (XAO2): hypoxanthine + O2 + H2O => xanthine + H2O2 [cytoplasm]. Genes: Xdh
- Formate dehydrogenase (FDH): NAD(+) + formate => NADH + CO2 [cytoplasm]. Genes: Aldh1l1

Group: Oxidoreductases: acting on CH or CH2 groups (EC 1.17)
